Pyridoxine 5'-phosphate biosynthesis in Arthrobacter alpinus

Class: Cofactor biosynthesis. Proteins placed by automatic annotation (unreviewed entries).

Sub-pathway: pyridoxine 5'-phosphate from D-erythrose 4-phosphate
Step 3 of 5: phosphoserine transaminase (EC 2.6.1.52). Genes: serC (AOC05_01555, A0A0M4QN95)
  O-phospho-L-serine + 2-oxoglutarate = 3-phosphooxypyruvate + L-glutamate [RHEA:14329]
  4-(phosphooxy)-L-threonine + 2-oxoglutarate = (R)-3-hydroxy-2-oxo-4-phosphooxybutanoate + L-glutamate [RHEA:16573]
